Isopentenyl diphosphate biosynthesis via DXP pathway in Pseudohalioglobus lutimaris

Class: Isoprenoid biosynthesis. Proteins placed by automatic annotation (unreviewed entries).

Sub-pathway: isopentenyl diphosphate from 1-deoxy-D-xylulose 5-phosphate
Step 1 of 6: 1-deoxy-D-xylulose-5-phosphate reductoisomerase (EC 1.1.1.267). Genes: dxr (C0039_04115, A0A2N5X7D2)
  2-C-methyl-D-erythritol 4-phosphate + NADP(+) = 1-deoxy-D-xylulose 5-phosphate + NADPH + H(+) [RHEA:13717]
Step 2 of 6: 2-C-methyl-D-erythritol 4-phosphate cytidylyltransferase (EC 2.7.7.60). Genes: ispD (C0039_14140, A0A2N5X0S0)
  2-C-methyl-D-erythritol 4-phosphate + CTP + H(+) = 4-CDP-2-C-methyl-D-erythritol + diphosphate [RHEA:13429]
Step 3 of 6: 4-(cytidine 5'-diphospho)-2-C-methyl-D-erythritol kinase (EC 2.7.1.148). Genes: ispE (C0039_17010, A0A2N5WYZ0)
  4-CDP-2-C-methyl-D-erythritol + ATP = 4-CDP-2-C-methyl-D-erythritol 2-phosphate + ADP + H(+) [RHEA:18437]
Step 4 of 6: 2-C-methyl-D-erythritol 2,4-cyclodiphosphate synthase (EC 4.6.1.12). Genes: ispF (C0039_14145, A0A2N5X0X8)
  4-CDP-2-C-methyl-D-erythritol 2-phosphate = 2-C-methyl-D-erythritol 2,4-cyclic diphosphate + CMP [RHEA:23864]
Step 5 of 6: (E)-4-hydroxy-3-methylbut-2-enyl-diphosphate synthase (flavodoxin) (EC 1.17.7.3). Genes: ispG (C0039_03125, A0A2N5X6V2)
  (2E)-4-hydroxy-3-methylbut-2-enyl diphosphate + oxidized [flavodoxin] + H2O + 2 H(+) = 2-C-methyl-D-erythritol 2,4-cyclic diphosphate + reduced [flavodoxin] [RHEA:43604]
Step 6 of 6: 4-hydroxy-3-methylbut-2-enyl diphosphate reductase (EC 1.17.7.4). Genes: ispH (C0039_17155, A0A2N5WZ09)
  isopentenyl diphosphate + 2 oxidized [2Fe-2S]-[ferredoxin] + H2O = (2E)-4-hydroxy-3-methylbut-2-enyl diphosphate + 2 reduced [2Fe-2S]-[ferredoxin] + 2 H(+) [RHEA:24488]
  dimethylallyl diphosphate + 2 oxidized [2Fe-2S]-[ferredoxin] + H2O = (2E)-4-hydroxy-3-methylbut-2-enyl diphosphate + 2 reduced [2Fe-2S]-[ferredoxin] + 2 H(+) [RHEA:24825]
